Organism: Pelagivirga sediminicola. Proteins placed by automatic annotation (unreviewed entries).

Sub-pathway: acetyl-CoA from acetate
Step 1 of 2: acetate kinase (EC 2.7.2.1). Genes: ackA (DC366_16230, A0A2T7G3H8), ackA (DC366_07390, A0A2T7G8E4)
  acetate + ATP = acetyl phosphate + ADP [RHEA:11352]

Pathway: acetyl-CoA biosynthesis (metabolic intermediate biosynthesis) in Pelagivirga sediminicola.
